Pavir.3KG103600 targets (part 6 of 14)
Panicum virgatum, PlantRegMap

Genes with the motif in their promoter, continued:
Pavir.4KG230300, Pavir.4KG231100, Pavir.4KG233500, Pavir.4KG234100, Pavir.4KG234300, Pavir.4KG234400, Pavir.4KG234500, Pavir.4KG234700, Pavir.4KG234800, Pavir.4KG235000, Pavir.4KG235700, Pavir.4KG236500, Pavir.4KG236600, Pavir.4KG236800, Pavir.4KG237600, Pavir.4KG239500, Pavir.4KG240600, Pavir.4KG242800, Pavir.4KG242900, Pavir.4KG243100, Pavir.4KG243500, Pavir.4KG244200, Pavir.4KG244500, Pavir.4KG244700, Pavir.4KG244800,
Pavir.4KG244900, Pavir.4KG245100, Pavir.4KG245800, Pavir.4KG246000, Pavir.4KG246500, Pavir.4KG246600, Pavir.4KG247300, Pavir.4KG247500, Pavir.4KG247700, Pavir.4KG247900, Pavir.4KG248700, Pavir.4KG248800, Pavir.4KG249000, Pavir.4KG249300, Pavir.4KG249500, Pavir.4KG250300, Pavir.4KG251200, Pavir.4KG251400, Pavir.4KG251600, Pavir.4KG251700, Pavir.4KG252900, Pavir.4KG253500, Pavir.4KG253700, Pavir.4KG254400, Pavir.4KG254500,
Pavir.4KG254800, Pavir.4KG255000, Pavir.4KG255600, Pavir.4KG256300, Pavir.4KG256600, Pavir.4KG256900, Pavir.4KG257200, Pavir.4KG257500, Pavir.4KG257600, Pavir.4KG257700, Pavir.4KG258900, Pavir.4KG260200, Pavir.4KG260300, Pavir.4KG261200, Pavir.4KG261500, Pavir.4KG261900, Pavir.4KG262300, Pavir.4KG262400, Pavir.4KG262700, Pavir.4KG263400, Pavir.4KG263700, Pavir.4KG264000, Pavir.4KG264700, Pavir.4KG264800, Pavir.4KG265500,
Pavir.4KG265900, Pavir.4KG266500, Pavir.4KG266800, Pavir.4KG267500, Pavir.4KG267900, Pavir.4KG268600, Pavir.4KG268700, Pavir.4KG270300, Pavir.4KG270400, Pavir.4KG270600, Pavir.4KG271100, Pavir.4KG271600, Pavir.4KG272600, Pavir.4KG272700, Pavir.4KG273000, Pavir.4KG273500, Pavir.4KG273900, Pavir.4KG274200, Pavir.4KG274500, Pavir.4KG274800, Pavir.4KG275200, Pavir.4KG276700, Pavir.4KG277200, Pavir.4KG277500, Pavir.4KG278500,
Pavir.4KG279100, Pavir.4KG279800, Pavir.4KG280300, Pavir.4KG280700, Pavir.4KG280800, Pavir.4KG281000, Pavir.4KG281500, Pavir.4KG281600, Pavir.4KG281800, Pavir.4KG281900, Pavir.4KG282000, Pavir.4KG282400, Pavir.4KG282700, Pavir.4KG282900, Pavir.4KG283000, Pavir.4KG283500, Pavir.4KG284000, Pavir.4KG284800, Pavir.4KG285000, Pavir.4KG285600, Pavir.4KG285700, Pavir.4KG286100, Pavir.4KG286200, Pavir.4KG286800, Pavir.4KG287000,
Pavir.4KG287200, Pavir.4KG288000, Pavir.4KG288600, Pavir.4KG289200, Pavir.4KG289500, Pavir.4KG290200, Pavir.4KG290400, Pavir.4KG290900, Pavir.4KG291100, Pavir.4KG291400, Pavir.4KG291900, Pavir.4KG292100, Pavir.4KG292500, Pavir.4KG292900, Pavir.4KG293200, Pavir.4KG293500, Pavir.4KG294100, Pavir.4KG294200, Pavir.4KG294300, Pavir.4KG295900, Pavir.4KG296000, Pavir.4KG296100, Pavir.4KG296300, Pavir.4KG296400, Pavir.4KG297300,
Pavir.4KG297400, Pavir.4KG297800, Pavir.4KG298100, Pavir.4KG298500, Pavir.4KG298600, Pavir.4KG299000, Pavir.4KG300000, Pavir.4KG301100, Pavir.4KG301200, Pavir.4KG301400, Pavir.4KG302200, Pavir.4KG302300, Pavir.4KG302400, Pavir.4KG304500, Pavir.4KG304700, Pavir.4KG306000, Pavir.4KG307000, Pavir.4KG307100, Pavir.4KG307600, Pavir.4KG307700, Pavir.4KG308100, Pavir.4KG309100, Pavir.4KG310800, Pavir.4KG310900, Pavir.4KG311800,
Pavir.4KG311900, Pavir.4KG312400, Pavir.4KG312500, Pavir.4KG313100, Pavir.4KG313700, Pavir.4KG313800, Pavir.4KG314100, Pavir.4KG315000, Pavir.4KG315300, Pavir.4KG315900, Pavir.4KG316000, Pavir.4KG316100, Pavir.4KG316900, Pavir.4KG317000, Pavir.4KG317100, Pavir.4KG317200, Pavir.4KG317800, Pavir.4KG318200, Pavir.4KG319500, Pavir.4KG320300, Pavir.4KG320400, Pavir.4KG320500, Pavir.4KG320900, Pavir.4KG322100, Pavir.4KG322300,
Pavir.4KG323600, Pavir.4KG324600, Pavir.4KG325200, Pavir.4KG325300, Pavir.4KG325400, Pavir.4KG325700, Pavir.4KG326400, Pavir.4KG327100, Pavir.4KG327300, Pavir.4KG327900, Pavir.4KG329200, Pavir.4KG330000, Pavir.4KG330300, Pavir.4KG330500, Pavir.4KG330600, Pavir.4KG330900, Pavir.4KG331100, Pavir.4KG331700, Pavir.4KG331900, Pavir.4KG332400, Pavir.4KG334100, Pavir.4KG335400, Pavir.4KG335800, Pavir.4KG336000, Pavir.4KG336500,
Pavir.4KG336700, Pavir.4KG336800, Pavir.4KG336900, Pavir.4KG337100, Pavir.4KG337500, Pavir.4KG337600, Pavir.4KG338500, Pavir.4KG339600, Pavir.4KG339900, Pavir.4KG340100, Pavir.4KG340600, Pavir.4KG342200, Pavir.4KG342400, Pavir.4KG343000, Pavir.4KG343200, Pavir.4KG343300, Pavir.4KG343600, Pavir.4KG344000, Pavir.4KG345500, Pavir.4KG346400, Pavir.4KG346700, Pavir.4KG346800, Pavir.4KG346900, Pavir.4KG347100, Pavir.4KG347200,
Pavir.4KG347400, Pavir.4KG347900, Pavir.4KG348100, Pavir.4KG348800, Pavir.4KG349200, Pavir.4KG349500, Pavir.4KG349600, Pavir.4KG350000, Pavir.4KG350300, Pavir.4KG350500, Pavir.4KG350800, Pavir.4KG351000, Pavir.4KG351600, Pavir.4KG351700, Pavir.4KG351800, Pavir.4KG352000, Pavir.4KG352300, Pavir.4KG352800, Pavir.4KG353000, Pavir.4KG354000, Pavir.4KG354400, Pavir.4KG354600, Pavir.4KG354900, Pavir.4KG355500, Pavir.4KG356000,
Pavir.4KG356300, Pavir.4KG356500, Pavir.4KG357400, Pavir.4KG358600, Pavir.4KG358700, Pavir.4KG359100, Pavir.4KG359400, Pavir.4KG359600, Pavir.4KG360300, Pavir.4KG360600, Pavir.4KG360700, Pavir.4KG361300, Pavir.4KG361500, Pavir.4KG362400, Pavir.4KG363400, Pavir.4KG363600, Pavir.4KG364100, Pavir.4KG366000, Pavir.4KG368200, Pavir.4KG368300, Pavir.4KG368600, Pavir.4KG369200, Pavir.4KG369600, Pavir.4KG370700, Pavir.4KG371300,
Pavir.4KG372100, Pavir.4KG373200, Pavir.4KG374100, Pavir.4KG374300, Pavir.4KG374600, Pavir.4KG374700, Pavir.4KG376600, Pavir.4KG376900, Pavir.4KG377200, Pavir.4KG377500, Pavir.4KG377600, Pavir.4KG378500, Pavir.4KG378700, Pavir.4KG379000, Pavir.4KG379600, Pavir.4KG380300, Pavir.4KG381100, Pavir.4KG381200, Pavir.4KG382700, Pavir.4KG383400, Pavir.4KG383500, Pavir.4KG383800, Pavir.4KG384000, Pavir.4KG384400, Pavir.4KG384600,
Pavir.4KG384700, Pavir.4KG385000, Pavir.4KG385100, Pavir.4KG386000, Pavir.4KG386200, Pavir.4KG386300, Pavir.4KG386700, Pavir.4KG386900, Pavir.4KG388100, Pavir.4KG388300, Pavir.4KG388500, Pavir.4KG388600, Pavir.4KG390400, Pavir.4KG390800, Pavir.4KG391600, Pavir.4KG392500, Pavir.4KG392600, Pavir.4KG392800, Pavir.4KG393800, Pavir.4KG394000, Pavir.4KG394100, Pavir.4KG394400, Pavir.4KG394800, Pavir.4KG394900, Pavir.4KG395000,
Pavir.4KG395400, Pavir.4KG396200, Pavir.4KG397300, Pavir.4KG397500, Pavir.4KG397800, Pavir.4KG398100, Pavir.4KG398900, Pavir.4KG399000, Pavir.4KG399600, Pavir.4KG400500, Pavir.4KG401600, Pavir.4KG402400, Pavir.4KG402700, Pavir.4KG402800, Pavir.4KG403300, Pavir.4KG403600, Pavir.4KG403800, Pavir.4KG403900, Pavir.4KG404000, Pavir.4KG404100, Pavir.4KG404800, Pavir.4KG405200, Pavir.4KG406600, Pavir.4KG406700, Pavir.4KG406800,
Pavir.4KG407400, Pavir.4KG407600, Pavir.4KG408300, Pavir.4KG409300, Pavir.4KG409600, Pavir.4KG409900, Pavir.4KG410800, Pavir.4KG411400, Pavir.4KG411800, Pavir.4NG000200, Pavir.4NG000300, Pavir.4NG000400, Pavir.4NG001100, Pavir.4NG002100, Pavir.4NG002700, Pavir.4NG002800, Pavir.4NG002900, Pavir.4NG003900, Pavir.4NG004000, Pavir.4NG004300, Pavir.4NG004700, Pavir.4NG005500, Pavir.4NG005700, Pavir.4NG006000, Pavir.4NG006100,
Pavir.4NG006500, Pavir.4NG007700, Pavir.4NG007900, Pavir.4NG008200, Pavir.4NG008800, Pavir.4NG009300, Pavir.4NG009400, Pavir.4NG009600, Pavir.4NG010000, Pavir.4NG010600, Pavir.4NG010700, Pavir.4NG011400, Pavir.4NG011500, Pavir.4NG011700, Pavir.4NG011800, Pavir.4NG012100, Pavir.4NG012900, Pavir.4NG013100, Pavir.4NG013200, Pavir.4NG013400, Pavir.4NG013600, Pavir.4NG014400, Pavir.4NG014600, Pavir.4NG014800, Pavir.4NG015300,
Pavir.4NG015400, Pavir.4NG015500, Pavir.4NG016800, Pavir.4NG017000, Pavir.4NG017100, Pavir.4NG017300, Pavir.4NG017700, Pavir.4NG018200, Pavir.4NG019000, Pavir.4NG019300, Pavir.4NG019800, Pavir.4NG020200, Pavir.4NG021500, Pavir.4NG021800, Pavir.4NG022400, Pavir.4NG023300, Pavir.4NG023400, Pavir.4NG024900, Pavir.4NG025000, Pavir.4NG026000, Pavir.4NG027700, Pavir.4NG028200, Pavir.4NG028300, Pavir.4NG028500, Pavir.4NG028600,
Pavir.4NG029100, Pavir.4NG029200, Pavir.4NG029500, Pavir.4NG030000, Pavir.4NG030300, Pavir.4NG030700, Pavir.4NG031100, Pavir.4NG031800, Pavir.4NG032000, Pavir.4NG032200, Pavir.4NG032700, Pavir.4NG032800, Pavir.4NG033100, Pavir.4NG033200, Pavir.4NG033700, Pavir.4NG035500, Pavir.4NG036100, Pavir.4NG037100, Pavir.4NG037300, Pavir.4NG038000, Pavir.4NG039600, Pavir.4NG040500, Pavir.4NG040700, Pavir.4NG041000, Pavir.4NG041300,
Pavir.4NG041600, Pavir.4NG042400, Pavir.4NG042600, Pavir.4NG042900, Pavir.4NG043400, Pavir.4NG043600, Pavir.4NG045100, Pavir.4NG045200, Pavir.4NG045500, Pavir.4NG045600, Pavir.4NG045700, Pavir.4NG047500, Pavir.4NG047600, Pavir.4NG047700, Pavir.4NG048400, Pavir.4NG048500, Pavir.4NG048600, Pavir.4NG048900, Pavir.4NG049000, Pavir.4NG049500, Pavir.4NG050600, Pavir.4NG050700, Pavir.4NG050800, Pavir.4NG051600, Pavir.4NG052200,
Pavir.4NG052600, Pavir.4NG053100, Pavir.4NG053400, Pavir.4NG055000, Pavir.4NG055700, Pavir.4NG056300, Pavir.4NG056400, Pavir.4NG056600, Pavir.4NG056700, Pavir.4NG057200, Pavir.4NG057300, Pavir.4NG060400, Pavir.4NG061300, Pavir.4NG062300, Pavir.4NG062700, Pavir.4NG064600, Pavir.4NG064700, Pavir.4NG067300, Pavir.4NG067600, Pavir.4NG067700, Pavir.4NG067800, Pavir.4NG067900, Pavir.4NG068100, Pavir.4NG068500, Pavir.4NG069300,
Pavir.4NG069500, Pavir.4NG070100, Pavir.4NG070200, Pavir.4NG070300, Pavir.4NG071400, Pavir.4NG072100, Pavir.4NG072300, Pavir.4NG073200, Pavir.4NG073600, Pavir.4NG073700, Pavir.4NG074900, Pavir.4NG075000, Pavir.4NG075700, Pavir.4NG076800, Pavir.4NG076900, Pavir.4NG077000, Pavir.4NG077200, Pavir.4NG079300, Pavir.4NG079700, Pavir.4NG080500, Pavir.4NG081300, Pavir.4NG081400, Pavir.4NG081700, Pavir.4NG081900, Pavir.4NG082000,
Pavir.4NG082100, Pavir.4NG083700, Pavir.4NG083900, Pavir.4NG084000, Pavir.4NG084100, Pavir.4NG084500, Pavir.4NG085300, Pavir.4NG085400, Pavir.4NG085500, Pavir.4NG086100, Pavir.4NG086500, Pavir.4NG087600, Pavir.4NG088000, Pavir.4NG088300, Pavir.4NG088800, Pavir.4NG089000, Pavir.4NG089600, Pavir.4NG090300, Pavir.4NG090900, Pavir.4NG091000, Pavir.4NG091500, Pavir.4NG091600, Pavir.4NG092400, Pavir.4NG092600, Pavir.4NG092900,
Pavir.4NG093200, Pavir.4NG093600, Pavir.4NG093700, Pavir.4NG094200, Pavir.4NG094400, Pavir.4NG094700, Pavir.4NG095000, Pavir.4NG095700, Pavir.4NG096300, Pavir.4NG096600, Pavir.4NG098400, Pavir.4NG098900, Pavir.4NG099400, Pavir.4NG099500, Pavir.4NG099600, Pavir.4NG099800, Pavir.4NG100200, Pavir.4NG100400, Pavir.4NG100600, Pavir.4NG101000, Pavir.4NG102200, Pavir.4NG102400, Pavir.4NG102700, Pavir.4NG103400, Pavir.4NG103600,
Pavir.4NG104200, Pavir.4NG104400, Pavir.4NG105400, Pavir.4NG106100, Pavir.4NG106200, Pavir.4NG106800, Pavir.4NG106900, Pavir.4NG107000, Pavir.4NG107600, Pavir.4NG108100, Pavir.4NG109200, Pavir.4NG111000, Pavir.4NG111800, Pavir.4NG112400, Pavir.4NG112600, Pavir.4NG113100, Pavir.4NG114300, Pavir.4NG115000, Pavir.4NG115100, Pavir.4NG115300, Pavir.4NG115400, Pavir.4NG115600, Pavir.4NG116100, Pavir.4NG116200, Pavir.4NG116800,
Pavir.4NG116900, Pavir.4NG117900, Pavir.4NG118200, Pavir.4NG118600, Pavir.4NG118700, Pavir.4NG118900, Pavir.4NG119000, Pavir.4NG119300, Pavir.4NG120900, Pavir.4NG121100, Pavir.4NG122000, Pavir.4NG122100, Pavir.4NG122500, Pavir.4NG122800, Pavir.4NG123200, Pavir.4NG123500, Pavir.4NG123700, Pavir.4NG123800, Pavir.4NG125600, Pavir.4NG125900, Pavir.4NG126700, Pavir.4NG126800, Pavir.4NG127200, Pavir.4NG127300, Pavir.4NG127400,
Pavir.4NG127900, Pavir.4NG128200, Pavir.4NG128400, Pavir.4NG129800, Pavir.4NG129900, Pavir.4NG130000, Pavir.4NG130100, Pavir.4NG130500, Pavir.4NG130800, Pavir.4NG131900, Pavir.4NG132100, Pavir.4NG132200, Pavir.4NG132500, Pavir.4NG132800, Pavir.4NG133600, Pavir.4NG134000, Pavir.4NG134700, Pavir.4NG134800, Pavir.4NG134900, Pavir.4NG135700, Pavir.4NG136400, Pavir.4NG136900, Pavir.4NG138200, Pavir.4NG138300, Pavir.4NG138700,
Pavir.4NG139700, Pavir.4NG140400, Pavir.4NG141000, Pavir.4NG141300, Pavir.4NG141700, Pavir.4NG142000, Pavir.4NG142500, Pavir.4NG142700, Pavir.4NG143900, Pavir.4NG144900, Pavir.4NG145000, Pavir.4NG145600, Pavir.4NG146000, Pavir.4NG146100, Pavir.4NG146400, Pavir.4NG146500, Pavir.4NG146800, Pavir.4NG147400, Pavir.4NG147600, Pavir.4NG147700, Pavir.4NG148800, Pavir.4NG148900, Pavir.4NG149400, Pavir.4NG149600, Pavir.4NG149800,
Pavir.4NG150300, Pavir.4NG151200, Pavir.4NG151300, Pavir.4NG151900, Pavir.4NG152100, Pavir.4NG153400, Pavir.4NG153800, Pavir.4NG154200, Pavir.4NG154400, Pavir.4NG154600, Pavir.4NG155400, Pavir.4NG155700, Pavir.4NG156200, Pavir.4NG156300, Pavir.4NG156500, Pavir.4NG156800, Pavir.4NG157000, Pavir.4NG157300, Pavir.4NG158100, Pavir.4NG158200, Pavir.4NG159000, Pavir.4NG159900, Pavir.4NG160000, Pavir.4NG160100, Pavir.4NG160400,
Pavir.4NG161000, Pavir.4NG161100, Pavir.4NG161300, Pavir.4NG161600, Pavir.4NG161700, Pavir.4NG162000, Pavir.4NG162700, Pavir.4NG163100, Pavir.4NG163200, Pavir.4NG163300, Pavir.4NG163800, Pavir.4NG164700, Pavir.4NG164800, Pavir.4NG165800, Pavir.4NG168100, Pavir.4NG168400, Pavir.4NG168700, Pavir.4NG170000, Pavir.4NG170200, Pavir.4NG170300, Pavir.4NG171000, Pavir.4NG172200, Pavir.4NG172500, Pavir.4NG172600, Pavir.4NG172800,
Pavir.4NG173700, Pavir.4NG174100, Pavir.4NG174200, Pavir.4NG174400, Pavir.4NG175000, Pavir.4NG175700, Pavir.4NG175800, Pavir.4NG176200, Pavir.4NG176700, Pavir.4NG176800, Pavir.4NG176900, Pavir.4NG177500, Pavir.4NG177600, Pavir.4NG177800, Pavir.4NG177900, Pavir.4NG178100, Pavir.4NG178700, Pavir.4NG179400, Pavir.4NG179600, Pavir.4NG179800, Pavir.4NG179900, Pavir.4NG180300, Pavir.4NG180500, Pavir.4NG181300, Pavir.4NG181900,
Pavir.4NG182600, Pavir.4NG182700, Pavir.4NG183500, Pavir.4NG185700, Pavir.4NG185800, Pavir.4NG188100, Pavir.4NG188200, Pavir.4NG188400, Pavir.4NG188800, Pavir.4NG189000, Pavir.4NG189200, Pavir.4NG189800, Pavir.4NG190300, Pavir.4NG190700, Pavir.4NG190800, Pavir.4NG190900, Pavir.4NG191200, Pavir.4NG191700, Pavir.4NG191800, Pavir.4NG191900, Pavir.4NG192700, Pavir.4NG192800, Pavir.4NG192900, Pavir.4NG193000, Pavir.4NG193600,
Pavir.4NG194400, Pavir.4NG195700, Pavir.4NG196200, Pavir.4NG196500, Pavir.4NG196900, Pavir.4NG197100, Pavir.4NG198200, Pavir.4NG198700, Pavir.4NG199100, Pavir.4NG199200, Pavir.4NG199600, Pavir.4NG199700, Pavir.4NG199800, Pavir.4NG200000, Pavir.4NG200100, Pavir.4NG200400, Pavir.4NG202800, Pavir.4NG203100, Pavir.4NG203900, Pavir.4NG205300, Pavir.4NG205800, Pavir.4NG206100, Pavir.4NG206200, Pavir.4NG206300, Pavir.4NG206400,
Pavir.4NG208500, Pavir.4NG209200, Pavir.4NG209600, Pavir.4NG210200, Pavir.4NG210500, Pavir.4NG211200, Pavir.4NG211400, Pavir.4NG211700, Pavir.4NG211800, Pavir.4NG212300, Pavir.4NG213200, Pavir.4NG215100, Pavir.4NG215200, Pavir.4NG215700, Pavir.4NG215800, Pavir.4NG215900, Pavir.4NG216100, Pavir.4NG217700, Pavir.4NG217800, Pavir.4NG218300, Pavir.4NG218600, Pavir.4NG219300, Pavir.4NG219400, Pavir.4NG219600, Pavir.4NG219800,
Pavir.4NG221100, Pavir.4NG221600, Pavir.4NG222200, Pavir.4NG222700, Pavir.4NG223400, Pavir.4NG223800, Pavir.4NG224400, Pavir.4NG224600, Pavir.4NG225000, Pavir.4NG225300, Pavir.4NG225500, Pavir.4NG225800, Pavir.4NG226300, Pavir.4NG226400, Pavir.4NG228100, Pavir.4NG228700, Pavir.4NG229200, Pavir.4NG229400, Pavir.4NG230700, Pavir.4NG231900, Pavir.4NG232500, Pavir.4NG232900, Pavir.4NG234100, Pavir.4NG234300, Pavir.4NG234700,
Pavir.4NG235500, Pavir.4NG236700, Pavir.4NG236800, Pavir.4NG237500, Pavir.4NG238100, Pavir.4NG238300, Pavir.4NG238500, Pavir.4NG238700, Pavir.4NG239100, Pavir.4NG239400, Pavir.4NG239500, Pavir.4NG239800, Pavir.4NG240000, Pavir.4NG240300, Pavir.4NG240700, Pavir.4NG240900, Pavir.4NG241500, Pavir.4NG241600, Pavir.4NG241800, Pavir.4NG242200, Pavir.4NG242700, Pavir.4NG243100, Pavir.4NG243700, Pavir.4NG244000, Pavir.4NG244400,
Pavir.4NG244700, Pavir.4NG245100, Pavir.4NG245600, Pavir.4NG245800, Pavir.4NG246000, Pavir.4NG246200, Pavir.4NG246500, Pavir.4NG246600, Pavir.4NG246900, Pavir.4NG247300, Pavir.4NG247500, Pavir.4NG248100, Pavir.4NG248200, Pavir.4NG248500, Pavir.4NG248700, Pavir.4NG249200, Pavir.4NG249500, Pavir.4NG250100, Pavir.4NG250300, Pavir.4NG250600, Pavir.4NG250800, Pavir.4NG251000, Pavir.4NG251400, Pavir.4NG252000, Pavir.4NG252100,
Pavir.4NG252400, Pavir.4NG252800, Pavir.4NG253400, Pavir.4NG253500, Pavir.4NG253600, Pavir.4NG254500, Pavir.4NG254600, Pavir.4NG254700, Pavir.4NG255200, Pavir.4NG255300, Pavir.4NG255800, Pavir.4NG255900, Pavir.4NG256400, Pavir.4NG256500, Pavir.4NG256600, Pavir.4NG257000, Pavir.4NG258200, Pavir.4NG259000, Pavir.4NG259300, Pavir.4NG259400, Pavir.4NG261400, Pavir.4NG261700, Pavir.4NG262900, Pavir.4NG263500, Pavir.4NG264300,
Pavir.4NG264700, Pavir.4NG265400, Pavir.4NG265700, Pavir.4NG266000, Pavir.4NG268200, Pavir.4NG269200, Pavir.4NG269800, Pavir.4NG270700, Pavir.4NG270800, Pavir.4NG271200, Pavir.4NG271300, Pavir.4NG271400, Pavir.4NG271500, Pavir.4NG271800, Pavir.4NG272300, Pavir.4NG273100, Pavir.4NG273800, Pavir.4NG274100, Pavir.4NG274200, Pavir.4NG274400, Pavir.4NG275200, Pavir.4NG275300, Pavir.4NG276400, Pavir.4NG276600, Pavir.4NG277100,
Pavir.4NG277900, Pavir.4NG278300, Pavir.4NG279200, Pavir.4NG279500, Pavir.4NG280000, Pavir.4NG280400, Pavir.4NG280500, Pavir.4NG281200, Pavir.4NG281300, Pavir.4NG282300, Pavir.4NG282600, Pavir.4NG283000, Pavir.4NG283100, Pavir.4NG283500, Pavir.4NG283900, Pavir.4NG284000, Pavir.4NG284100, Pavir.4NG284600, Pavir.4NG284700, Pavir.4NG285700, Pavir.4NG285800, Pavir.4NG285900, Pavir.4NG286800, Pavir.4NG287000, Pavir.4NG287300,
Pavir.4NG288800, Pavir.4NG289600, Pavir.4NG289900, Pavir.4NG290300, Pavir.4NG294000, Pavir.4NG294400, Pavir.4NG296100, Pavir.4NG296200, Pavir.4NG296300, Pavir.4NG296400, Pavir.4NG296600, Pavir.4NG297200, Pavir.4NG297300, Pavir.4NG298200, Pavir.4NG298300, Pavir.4NG299100, Pavir.4NG299400, Pavir.4NG300000, Pavir.4NG300200, Pavir.4NG300700, Pavir.4NG301200, Pavir.4NG302600, Pavir.4NG302800, Pavir.4NG303000, Pavir.4NG303200,
Pavir.4NG303900, Pavir.4NG305200, Pavir.4NG305500, Pavir.4NG306000, Pavir.4NG306100, Pavir.4NG306500, Pavir.4NG306700, Pavir.4NG307200, Pavir.4NG309000, Pavir.4NG309100, Pavir.4NG309500, Pavir.4NG309800, Pavir.4NG310000, Pavir.4NG310500, Pavir.4NG310600, Pavir.4NG311300, Pavir.4NG311400, Pavir.4NG312800, Pavir.4NG313600, Pavir.4NG313700, Pavir.4NG313800, Pavir.4NG313900, Pavir.4NG314900, Pavir.4NG315000, Pavir.4NG315500,
Pavir.4NG315700, Pavir.4NG315900, Pavir.4NG316300, Pavir.4NG316400, Pavir.4NG316900, Pavir.4NG317100, Pavir.4NG317200, Pavir.4NG318000, Pavir.4NG318100, Pavir.4NG319200, Pavir.4NG319300, Pavir.4NG320300, Pavir.4NG320900, Pavir.4NG321000, Pavir.4NG321300, Pavir.4NG321500, Pavir.4NG321600, Pavir.4NG322300, Pavir.4NG322400, Pavir.4NG322500, Pavir.4NG322600, Pavir.4NG322900, Pavir.4NG323800, Pavir.4NG324000, Pavir.4NG325000,
Pavir.4NG325300, Pavir.4NG325400, Pavir.4NG325500, Pavir.4NG325800, Pavir.4NG326200, Pavir.4NG326700, Pavir.4NG327000, Pavir.4NG327200, Pavir.4NG327600, Pavir.4NG327800, Pavir.4NG329500, Pavir.4NG330100, Pavir.4NG330400, Pavir.4NG330600, Pavir.4NG331100, Pavir.4NG331200, Pavir.4NG332800, Pavir.4NG332900, Pavir.4NG333500, Pavir.4NG333600, Pavir.4NG333800, Pavir.4NG334100, Pavir.4NG335100, Pavir.4NG335400, Pavir.4NG335500,
Pavir.4NG335700, Pavir.4NG335800, Pavir.4NG336000, Pavir.4NG336700, Pavir.4NG337300, Pavir.4NG337400, Pavir.4NG338500, Pavir.4NG338700, Pavir.4NG338900, Pavir.4NG339000, Pavir.4NG339100, Pavir.4NG339200, Pavir.4NG339600, Pavir.4NG340500, Pavir.4NG340600, Pavir.4NG341400, Pavir.4NG341600, Pavir.4NG342300, Pavir.4NG342500, Pavir.4NG343100, Pavir.4NG344100, Pavir.4NG344200, Pavir.4NG344300, Pavir.4NG344400, Pavir.4NG344700,
Pavir.4NG344800, Pavir.4NG345000, Pavir.4NG345200, Pavir.4NG345600, Pavir.4NG345800, Pavir.4NG346000, Pavir.4NG346100, Pavir.5KG000400, Pavir.5KG000600, Pavir.5KG000700, Pavir.5KG000800, Pavir.5KG002100, Pavir.5KG002200, Pavir.5KG002300, Pavir.5KG003100, Pavir.5KG003200, Pavir.5KG004100, Pavir.5KG004300, Pavir.5KG004400, Pavir.5KG004500, Pavir.5KG004600, Pavir.5KG005000, Pavir.5KG005300, Pavir.5KG005400, Pavir.5KG005500,
Pavir.5KG005600, Pavir.5KG005800, Pavir.5KG006400, Pavir.5KG006500, Pavir.5KG006800, Pavir.5KG007500, Pavir.5KG008500, Pavir.5KG009000, Pavir.5KG009500, Pavir.5KG010000, Pavir.5KG010200, Pavir.5KG011000, Pavir.5KG011600, Pavir.5KG012000, Pavir.5KG012200, Pavir.5KG012700, Pavir.5KG012900, Pavir.5KG013000, Pavir.5KG013100, Pavir.5KG014100, Pavir.5KG014800, Pavir.5KG015400, Pavir.5KG016600, Pavir.5KG017400, Pavir.5KG017500,
Pavir.5KG017600, Pavir.5KG017800, Pavir.5KG017900, Pavir.5KG018000, Pavir.5KG018500, Pavir.5KG018900, Pavir.5KG019300, Pavir.5KG019900, Pavir.5KG020000, Pavir.5KG020100, Pavir.5KG020200, Pavir.5KG020400, Pavir.5KG020800, Pavir.5KG021000, Pavir.5KG021100, Pavir.5KG021400, Pavir.5KG021500, Pavir.5KG021600, Pavir.5KG021700, Pavir.5KG022400, Pavir.5KG022900, Pavir.5KG023200, Pavir.5KG024800, Pavir.5KG026000, Pavir.5KG026500,
Pavir.5KG026700, Pavir.5KG027400, Pavir.5KG027700, Pavir.5KG027800, Pavir.5KG028200, Pavir.5KG028700, Pavir.5KG029900, Pavir.5KG030100, Pavir.5KG030400, Pavir.5KG030600, Pavir.5KG031300, Pavir.5KG032900, Pavir.5KG033400, Pavir.5KG033800, Pavir.5KG035000, Pavir.5KG036100, Pavir.5KG036300, Pavir.5KG036400, Pavir.5KG037200, Pavir.5KG037400, Pavir.5KG037700, Pavir.5KG037800, Pavir.5KG039000, Pavir.5KG039300, Pavir.5KG040400,
Pavir.5KG041000, Pavir.5KG041500, Pavir.5KG041900, Pavir.5KG042200, Pavir.5KG043100, Pavir.5KG043200, Pavir.5KG043300, Pavir.5KG044000, Pavir.5KG044600, Pavir.5KG045300, Pavir.5KG045600, Pavir.5KG046400, Pavir.5KG046500, Pavir.5KG046700, Pavir.5KG047600, Pavir.5KG047900, Pavir.5KG048100, Pavir.5KG048200, Pavir.5KG049000, Pavir.5KG049700, Pavir.5KG050200, Pavir.5KG050300, Pavir.5KG050400, Pavir.5KG050500, Pavir.5KG051200,
Pavir.5KG051500, Pavir.5KG052700, Pavir.5KG052800, Pavir.5KG052900, Pavir.5KG053600, Pavir.5KG053900, Pavir.5KG054100, Pavir.5KG054500, Pavir.5KG054800, Pavir.5KG055700, Pavir.5KG056100, Pavir.5KG056200, Pavir.5KG056700, Pavir.5KG057700, Pavir.5KG058200, Pavir.5KG058800, Pavir.5KG059200, Pavir.5KG059400, Pavir.5KG059700, Pavir.5KG059800, Pavir.5KG059900, Pavir.5KG060200, Pavir.5KG061100, Pavir.5KG061200, Pavir.5KG062700,
Pavir.5KG063200, Pavir.5KG064300, Pavir.5KG064400, Pavir.5KG064700, Pavir.5KG065200, Pavir.5KG066500, Pavir.5KG066700, Pavir.5KG067000, Pavir.5KG067300, Pavir.5KG067400, Pavir.5KG067600, Pavir.5KG068100, Pavir.5KG068300, Pavir.5KG068600, Pavir.5KG068700, Pavir.5KG068900, Pavir.5KG070100, Pavir.5KG070400, Pavir.5KG071700, Pavir.5KG072400, Pavir.5KG072600, Pavir.5KG072900, Pavir.5KG073700, Pavir.5KG074300, Pavir.5KG075000,
Pavir.5KG076400, Pavir.5KG076600, Pavir.5KG076800, Pavir.5KG076900, Pavir.5KG077500, Pavir.5KG077700, Pavir.5KG077900, Pavir.5KG078000, Pavir.5KG078700, Pavir.5KG079000, Pavir.5KG079200, Pavir.5KG079300, Pavir.5KG079400, Pavir.5KG079500, Pavir.5KG079800, Pavir.5KG080700, Pavir.5KG080800, Pavir.5KG081100, Pavir.5KG081300, Pavir.5KG083100, Pavir.5KG083500, Pavir.5KG084400, Pavir.5KG084900, Pavir.5KG086400, Pavir.5KG088500,
Pavir.5KG088600, Pavir.5KG089000, Pavir.5KG089100, Pavir.5KG089200, Pavir.5KG089400, Pavir.5KG089700, Pavir.5KG090300, Pavir.5KG090700, Pavir.5KG090800, Pavir.5KG091100, Pavir.5KG091400, Pavir.5KG092000, Pavir.5KG092500, Pavir.5KG093100, Pavir.5KG093200, Pavir.5KG093600, Pavir.5KG094600, Pavir.5KG094700, Pavir.5KG094800, Pavir.5KG095500, Pavir.5KG096200, Pavir.5KG096500, Pavir.5KG096900, Pavir.5KG097500, Pavir.5KG097600,
Pavir.5KG097700, Pavir.5KG097800, Pavir.5KG098500, Pavir.5KG098900, Pavir.5KG099000, Pavir.5KG099900, Pavir.5KG100600, Pavir.5KG100900, Pavir.5KG101000, Pavir.5KG101200, Pavir.5KG101700, Pavir.5KG101900, Pavir.5KG102000, Pavir.5KG102300, Pavir.5KG102400, Pavir.5KG102500, Pavir.5KG103600, Pavir.5KG104100, Pavir.5KG105100, Pavir.5KG107100, Pavir.5KG107200, Pavir.5KG108300, Pavir.5KG109300, Pavir.5KG109600, Pavir.5KG111300,
Pavir.5KG111400, Pavir.5KG113200, Pavir.5KG113500, Pavir.5KG113700, Pavir.5KG113800, Pavir.5KG113900, Pavir.5KG114100, Pavir.5KG114400, Pavir.5KG114700, Pavir.5KG115500, Pavir.5KG115700, Pavir.5KG116000, Pavir.5KG117500, Pavir.5KG117700, Pavir.5KG118500, Pavir.5KG118800, Pavir.5KG118900, Pavir.5KG119000, Pavir.5KG119300, Pavir.5KG119400, Pavir.5KG119900, Pavir.5KG120100, Pavir.5KG120300, Pavir.5KG120400, Pavir.5KG120600,
Pavir.5KG121600, Pavir.5KG121700, Pavir.5KG121800, Pavir.5KG123000, Pavir.5KG123700, Pavir.5KG124300, Pavir.5KG125200, Pavir.5KG125300, Pavir.5KG126300, Pavir.5KG126400, Pavir.5KG127300, Pavir.5KG127700, Pavir.5KG128200, Pavir.5KG128500, Pavir.5KG129400, Pavir.5KG129900, Pavir.5KG130300, Pavir.5KG130500, Pavir.5KG130800, Pavir.5KG131200, Pavir.5KG131700, Pavir.5KG131800, Pavir.5KG132300, Pavir.5KG132800, Pavir.5KG133500,
Pavir.5KG135400, Pavir.5KG135700, Pavir.5KG136000, Pavir.5KG136200, Pavir.5KG137200, Pavir.5KG137500, Pavir.5KG139800, Pavir.5KG140000, Pavir.5KG140800, Pavir.5KG140900, Pavir.5KG141000, Pavir.5KG141900, Pavir.5KG142100, Pavir.5KG143500, Pavir.5KG143600, Pavir.5KG143700, Pavir.5KG144300, Pavir.5KG144500, Pavir.5KG144900, Pavir.5KG145300, Pavir.5KG146500, Pavir.5KG147300, Pavir.5KG147800, Pavir.5KG149500, Pavir.5KG149900,
Pavir.5KG150800, Pavir.5KG151100, Pavir.5KG151500, Pavir.5KG151900, Pavir.5KG152100, Pavir.5KG152900, Pavir.5KG153200, Pavir.5KG153500, Pavir.5KG153600, Pavir.5KG153700, Pavir.5KG154000, Pavir.5KG154200, Pavir.5KG154600, Pavir.5KG154700, Pavir.5KG154800, Pavir.5KG155000, Pavir.5KG155200, Pavir.5KG156400, Pavir.5KG156700, Pavir.5KG156900, Pavir.5KG157300, Pavir.5KG157400, Pavir.5KG157500, Pavir.5KG157600, Pavir.5KG158600,
Pavir.5KG159100, Pavir.5KG160200, Pavir.5KG160600, Pavir.5KG161200, Pavir.5KG161800, Pavir.5KG162500, Pavir.5KG162600, Pavir.5KG162700, Pavir.5KG163100, Pavir.5KG163300, Pavir.5KG163500, Pavir.5KG163900, Pavir.5KG164300, Pavir.5KG164500, Pavir.5KG165700, Pavir.5KG166200, Pavir.5KG166500, Pavir.5KG167500, Pavir.5KG168400, Pavir.5KG168600, Pavir.5KG169400, Pavir.5KG170500, Pavir.5KG170800, Pavir.5KG171700, Pavir.5KG171900,
Pavir.5KG172000, Pavir.5KG172300, Pavir.5KG173300, Pavir.5KG173500, Pavir.5KG173600, Pavir.5KG173800, Pavir.5KG174000, Pavir.5KG175500, Pavir.5KG175600, Pavir.5KG175700, Pavir.5KG175900, Pavir.5KG176200, Pavir.5KG176500, Pavir.5KG178000, Pavir.5KG178100, Pavir.5KG178200, Pavir.5KG178300, Pavir.5KG178400, Pavir.5KG178500, Pavir.5KG179500, Pavir.5KG179700, Pavir.5KG180100, Pavir.5KG180200, Pavir.5KG180400, Pavir.5KG180900,
Pavir.5KG181600, Pavir.5KG181700, Pavir.5KG181800, Pavir.5KG182400, Pavir.5KG182600, Pavir.5KG183000, Pavir.5KG183200, Pavir.5KG183900, Pavir.5KG184400, Pavir.5KG184800, Pavir.5KG185900, Pavir.5KG186100, Pavir.5KG186800, Pavir.5KG186900, Pavir.5KG187400, Pavir.5KG187900, Pavir.5KG188900, Pavir.5KG189100, Pavir.5KG189400, Pavir.5KG189500, Pavir.5KG189600, Pavir.5KG189700, Pavir.5KG189900, Pavir.5KG190200, Pavir.5KG190400,
Pavir.5KG190500, Pavir.5KG191000, Pavir.5KG191100, Pavir.5KG191500, Pavir.5KG191700, Pavir.5KG191800, Pavir.5KG192300, Pavir.5KG192600, Pavir.5KG193300, Pavir.5KG193600, Pavir.5KG194900, Pavir.5KG195200, Pavir.5KG195400, Pavir.5KG196900, Pavir.5KG197600, Pavir.5KG197800, Pavir.5KG198200, Pavir.5KG198700, Pavir.5KG199100, Pavir.5KG200100, Pavir.5KG200200, Pavir.5KG200400, Pavir.5KG200500, Pavir.5KG201400, Pavir.5KG201500
